Phosphatidylethanolamine biosynthesis in Noviherbaspirillum galbum

Class: Phospholipid metabolism. Proteins placed by automatic annotation (unreviewed entries).

Sub-pathway: phosphatidylethanolamine from CDP-diacylglycerol
Step 2 of 2: phosphatidylserine decarboxylase (EC 4.1.1.65). Genes: psd (G3574_00265, A0A6B3SP55)
  a 1,2-diacyl-sn-glycero-3-phospho-L-serine + H(+) = a 1,2-diacyl-sn-glycero-3-phosphoethanolamine + CO2 [RHEA:20828]
